tRNA modification in Caldithrix abyssi DSM 13497 LF13

Genome GCF_001886815.1 (Other_Bacteria); 32 of 67 orthologous groups present.

- DusA, tRNA-dihydrouridine synthase (COG0042; EC 1.3.1.91): Cabys_RS16300 (WP_006927252.1, 347 aa)
- MiaA, tRNA A37 N6-isopentenylltransferase MiaA (COG0324; EC 2.5.1.75): Cabys_RS10215 (WP_006930292.1, 305 aa)
- MiaB, tRNA A37 methylthiotransferase MiaB (COG0621; EC 2.8.4.3): Cabys_RS12735 (WP_006930988.1, 429 aa), Cabys_RS12740 (WP_006930989.1, 434 aa), Cabys_RS13640 (WP_006926681.1, 431 aa)
- TsaB, tRNA A37 threonylcarbamoyladenosine modification protein TsaB (COG1214): Cabys_RS00935 (WP_006927381.1, 230 aa)
- TsaC, tRNA A37 threonylcarbamoyladenosine synthetase subunit TsaC/SUA5/YrdC (COG0009; EC 2.7.7.87): Cabys_RS01450 (WP_006928289.1, 206 aa), Cabys_RS11600 (WP_006930669.1, 391 aa)
- TsaD, tRNA A37 threonylcarbamoyltransferase TsaD (COG0533; EC 2.3.1.234): Cabys_RS10825 (WP_006930473.1, 339 aa)
- TsaE, tRNA A37 threonylcarbamoyladenosine biosynthesis protein TsaE (COG0802): Cabys_RS00940 (WP_006927380.1, 142 aa)
- TrmD, tRNA G37 N-methylase TrmD (COG0336; EC 2.1.1.228): Cabys_RS03805 (WP_006928833.1, 233 aa)
- MnmA, tRNA U34 2-thiouridine synthase MnmA/TrmU, contains the PP-loop ATPase domain (COG0482; EC 2.8.1.13): Cabys_RS02145 (WP_006928446.1, 374 aa)
- MnmE, tRNA U34 5-carboxymethylaminomethyl modifying GTPase MnmE/TrmE (COG0486): Cabys_RS19580 (WP_006927613.1, 457 aa)
- MnmG, tRNA U34 5-carboxymethylaminomethyl modifying enzyme MnmG/GidA (COG0445): Cabys_RS19575 (WP_006927614.1, 617 aa)
- PcnB, tRNA nucleotidyltransferase/poly(A) polymerase (COG0617; EC 2.7.7.72): Cabys_RS18435 (WP_217184010.1, 474 aa)
- QueA, S-adenosylmethionine:tRNA-ribosyltransferase-isomerase (queuine synthetase) (COG0809; EC 2.4.99.17): Cabys_RS06620 (WP_006929471.1, 343 aa)
- QueC, 7-cyano-7-deazaguanine synthase (queuosine biosynthesis) (COG0603; EC 6.3.4.20): Cabys_RS06195 (WP_006929353.1, 227 aa)
- QueD, 6-pyruvoyl-tetrahydropterin synthase (COG0720; EC 4.1.2.50): Cabys_RS06210 (WP_006929362.1, 121 aa), Cabys_RS20345 (WP_006927809.1, 141 aa), Cabys_RS20350 (WP_006927808.1, 138 aa)
- QueE, 7-carboxy-7-deazaguanine synthase NrdG/QueE (COG0602; EC:4.3.99.3): Cabys_RS06205 (WP_006929359.1, 217 aa)
- QueFC, NADPH-dependent 7-cyano-7-deazaguanine reductase QueF, C-terminal domain (COG0780; EC 1.7.1.13): Cabys_RS06200 (WP_006929357.1, 120 aa)
- QueG, Epoxyqueuosine reductase QueG (queuosine biosynthesis) (COG1600; EC 1.17.99.6): Cabys_RS10940 (WP_169313664.1, 443 aa), Cabys_RS16820 (WP_006928207.1, 317 aa)
- SpoU, tRNA G18 (ribose-2'-O)-methylase SpoU (COG0566; EC 2.1.1.34): Cabys_RS01865 (WP_006928389.1, 269 aa), Cabys_RS15365 (WP_006927045.1, 194 aa), Cabys_RS18185 (WP_006927907.1, 243 aa)
- TadA, tRNA(Arg) A34 adenosine deaminase TadA (COG0590; EC 3.5.4.33): Cabys_RS04735 (WP_006929016.1, 155 aa)
- RluF, tRNA(Tyr)-35 pseudouridylate synthase RluF (COG1187): Cabys_RS11780 (WP_006930719.1, 242 aa)
- Tgt, Queuine/archaeosine tRNA-ribosyltransferase (COG0343; EC 2.4.2.29): Cabys_RS12520 (WP_006930916.1, 377 aa)
- TilS, tRNA(Ile)-lysidine synthase TilS/MesJ or tRNA-C32 2-thiocytidine synthase TtcA (COG0037; EC 6.3.4.19;EC 2.8.1.-): Cabys_RS17420 (WP_071777814.1, 479 aa)
- Trm4, tRNA-C34 or C48 C5-methylase Trm4/Trm9 (COG0144; EC:2.1.1.229;EC 2.1.1.-): Cabys_RS03780 (WP_006928828.1, 450 aa), Cabys_RS15580 (WP_006927093.1, 466 aa)
- TrmA, tRNA/tmRNA/rRNA uracil-C5-methylase, TrmA/RlmC/RlmD family (COG2265; EC 2.1.1.35;EC 2.1.1.189;EC 2.1.1.190): Cabys_RS15370 (WP_006927047.1, 467 aa)
- TrmJ, tRNA-C32,U32 (ribose-2'-O)-methylase TrmJ or a related methyltransferase (COG0565; EC 2.1.1.200): Cabys_RS00950 (WP_006927377.1, 263 aa)
- Dcm, tRNA-C38 C5-methylase DNMT2/TRDMT1 (COG0270; EC 2.1.1.204): Cabys_RS03550 (WP_006928782.1, 416 aa), Cabys_RS16905 (WP_006928187.1, 216 aa)
- CmoM, tRNA-U34 5-carboxymethoxyuridine methylase CmoM (COG2227; EC:2.1.1.-): Cabys_RS02775 (WP_006928598.1, 266 aa), Cabys_RS11670 (WP_006930688.1, 195 aa), Cabys_RS12500 (WP_006930910.1, 244 aa), Cabys_RS13730 (WP_006926701.1, 248 aa)
- TapT, tRNA-U47 aminocarboxypropyltransferase TapT (COG1187; EC:2.5.1.25): Cabys_RS11780 (WP_006930719.1, 242 aa)
- TrmO, tRNA (Thr-GGU) A37 N6-methylase (COG1720; EC 2.1.1.-): Cabys_RS13290 (WP_006926599.1, 164 aa)
- TruA, tRNA-U38,U39,U40 pseudouridine synthase TruA (COG0101; EC 5.4.99.12): Cabys_RS07265 (WP_006929617.1, 241 aa)
- TruB, tRNA-U55 pseudouridine synthase TruB (COG0130; EC 5.4.99.25): Cabys_RS11565 (WP_052304190.1, 245 aa)
Not found in this genome: MiaE (COG4445), TcdA (COG1179), Bud32 (COG3642), Pcc1 (COG2892), Trm11 (COG1041), TrmB (COG0220), MnmC (COG4121), CCA1 (COG1746), Cgi121 (COG1617), Gcd14 (COG2519), Pus10 (COG1258), SEN2 (COG1676), SelU (COG2603), Tan1 (COG1818), Thg1 (COG4021), TiaS (COG1571), TmcA (COG1444), TmcAL (COG1323), Trl1 (COG5324), Trm5 (COG2520), Trm7 (COG0293), TrmFO (COG1206), CmoB (COG0500), TrmK (COG2384), TrmL (COG0219), TrmN6 (COG4123), TrmR (COG4122), TrmY (COG1901), Trm1 (COG1867), Trm10 (COG2419), Trm14 (COG0116), TruD (COG0585), Tyw1 (COG0731), Tyw3 (COG1590),  (COG2117)
